Riboflavin biosynthesis in Roseateles oligotrophus

Class: Cofactor biosynthesis. Proteins placed by automatic annotation (unreviewed entries).

Sub-pathway: 2-hydroxy-3-oxobutyl phosphate from D-ribulose 5-phosphate
Step 1 of 1: 3,4-dihydroxy-2-butanone-4-phosphate synthase (EC 4.1.99.12). Genes: ribB (HNP55_000026, A0A840L118)
  D-ribulose 5-phosphate = (2S)-2-hydroxy-3-oxobutyl phosphate + formate + H(+) [RHEA:18457]

Sub-pathway: 5-amino-6-(D-ribitylamino)uracil from GTP
Step 1 of 4: GTP cyclohydrolase II (EC 3.5.4.25). Genes: HNP55_001731 (A0A840L963)
  GTP + 4 H2O = 2,5-diamino-6-hydroxy-4-(5-phosphoribosylamino)-pyrimidine + formate + 2 phosphate + 3 H(+) [RHEA:23704]
Step 2 of 4: diaminohydroxyphosphoribosylaminopyrimidine deaminase (EC 3.5.4.26); 5-amino-6-(5-phosphoribosylamino)uracil reductase (EC 1.1.1.193). Genes: HNP55_000025 (A0A840KZV5), HNP55_001719 (A0A840L4R4)
  2,5-diamino-6-hydroxy-4-(5-phosphoribosylamino)-pyrimidine + H2O + H(+) = 5-amino-6-(5-phospho-D-ribosylamino)uracil + NH4(+) [RHEA:21868]
  5-amino-6-(5-phospho-D-ribitylamino)uracil + NADP(+) = 5-amino-6-(5-phospho-D-ribosylamino)uracil + NADPH + H(+) [RHEA:17845]

Sub-pathway: riboflavin from 2-hydroxy-3-oxobutyl phosphate and 5-amino-6-(D-ribitylamino)uracil
Step 1 of 2: 6,7-dimethyl-8-ribityllumazine synthase (EC 2.5.1.78). Genes: ribH (HNP55_000027, A0A840L4A6), ribH (HNP55_001471, A0A840L4P5)
  (2S)-2-hydroxy-3-oxobutyl phosphate + 5-amino-6-(D-ribitylamino)uracil = 6,7-dimethyl-8-(1-D-ribityl)lumazine + phosphate + 2 H2O + H(+) [RHEA:26152]
